Thecc1EG026853 targets
Theobroma cacao, PlantRegMap

Method: promoter scan with the factor's binding motif, no further support

Genes with the motif in their promoter (1304):
Thecc1EG030523, Thecc1EG007194, Thecc1EG036866, Thecc1EG022598, Thecc1EG015207, Thecc1EG034992, Thecc1EG029606, Thecc1EG046224, Thecc1EG034194, Thecc1EG011761, Thecc1EG020644, Thecc1EG025923, Thecc1EG042664, Thecc1EG002329, Thecc1EG042997, Thecc1EG033874, Thecc1EG021117, Thecc1EG016612, Thecc1EG035721, Thecc1EG029214, Thecc1EG020389, Thecc1EG034760, Thecc1EG030245, Thecc1EG027195, Thecc1EG041706,
Thecc1EG015083, Thecc1EG038140, Thecc1EG035154, Thecc1EG010510, Thecc1EG007285, Thecc1EG019537, Thecc1EG042216, Thecc1EG041366, Thecc1EG027853, Thecc1EG021275, Thecc1EG042086, Thecc1EG007461, Thecc1EG024271, Thecc1EG029047, Thecc1EG041781, Thecc1EG007226, Thecc1EG016629, Thecc1EG046713, Thecc1EG044174, Thecc1EG035254, Thecc1EG005678, Thecc1EG032655, Thecc1EG020282, Thecc1EG030411, Thecc1EG002762,
Thecc1EG043076, Thecc1EG000279, Thecc1EG000473, Thecc1EG006057, Thecc1EG026679, Thecc1EG038060, Thecc1EG035634, Thecc1EG024813, Thecc1EG032203, Thecc1EG045316, Thecc1EG015881, Thecc1EG022825, Thecc1EG006865, Thecc1EG039745, Thecc1EG010053, Thecc1EG000928, Thecc1EG000832, Thecc1EG005496, Thecc1EG020443, Thecc1EG018331, Thecc1EG043617, Thecc1EG007088, Thecc1EG001532, Thecc1EG015055, Thecc1EG008322,
Thecc1EG011819, Thecc1EG032432, Thecc1EG015701, Thecc1EG038814, Thecc1EG000167, Thecc1EG037374, Thecc1EG033951, Thecc1EG043707, Thecc1EG010932, Thecc1EG018491, Thecc1EG021122, Thecc1EG036972, Thecc1EG028773, Thecc1EG005034, Thecc1EG016147, Thecc1EG044451, Thecc1EG000857, Thecc1EG020226, Thecc1EG030266, Thecc1EG019095, Thecc1EG041506, Thecc1EG004022, Thecc1EG011214, Thecc1EG031688, Thecc1EG038069,
Thecc1EG031212, Thecc1EG018676, Thecc1EG017195, Thecc1EG025339, Thecc1EG010886, Thecc1EG011641, Thecc1EG034242, Thecc1EG024925, Thecc1EG025459, Thecc1EG002708, Thecc1EG038331, Thecc1EG025756, Thecc1EG021372, Thecc1EG044444, Thecc1EG002598, Thecc1EG020594, Thecc1EG005539, Thecc1EG012347, Thecc1EG045478, Thecc1EG030481, Thecc1EG005531, Thecc1EG021605, Thecc1EG006305, Thecc1EG016586, Thecc1EG016260,
Thecc1EG021491, Thecc1EG039510, Thecc1EG042855, Thecc1EG030085, Thecc1EG016401, Thecc1EG042800, Thecc1EG042998, Thecc1EG016186, Thecc1EG044615, Thecc1EG005259, Thecc1EG041766, Thecc1EG032055, Thecc1EG007388, Thecc1EG032018, Thecc1EG011023, Thecc1EG032020, Thecc1EG014894, Thecc1EG003145, Thecc1EG015998, Thecc1EG020417, Thecc1EG006225, Thecc1EG026595, Thecc1EG022543, Thecc1EG042359, Thecc1EG026379,
Thecc1EG006221, Thecc1EG006425, Thecc1EG002618, Thecc1EG040027, Thecc1EG034135, Thecc1EG032325, Thecc1EG007080, Thecc1EG004222, Thecc1EG021106, Thecc1EG002577, Thecc1EG036791, Thecc1EG005662, Thecc1EG016899, Thecc1EG034673, Thecc1EG030978, Thecc1EG009872, Thecc1EG036185, Thecc1EG000558, Thecc1EG001906, Thecc1EG036823, Thecc1EG033316, Thecc1EG000363, Thecc1EG038437, Thecc1EG034106, Thecc1EG014532,
Thecc1EG022935, Thecc1EG046880, Thecc1EG038324, Thecc1EG004544, Thecc1EG012068, Thecc1EG034495, Thecc1EG037198, Thecc1EG043255, Thecc1EG041198, Thecc1EG034037, Thecc1EG031571, Thecc1EG000955, Thecc1EG029067, Thecc1EG036910, Thecc1EG021298, Thecc1EG020273, Thecc1EG001656, Thecc1EG023422, Thecc1EG025200, Thecc1EG035436, Thecc1EG002121, Thecc1EG026178, Thecc1EG029688, Thecc1EG042197, Thecc1EG020228,
Thecc1EG038401, Thecc1EG015980, Thecc1EG030158, Thecc1EG011913, Thecc1EG003607, Thecc1EG041634, Thecc1EG001159, Thecc1EG034129, Thecc1EG015899, Thecc1EG004591, Thecc1EG017333, Thecc1EG019941, Thecc1EG031374, Thecc1EG040309, Thecc1EG040933, Thecc1EG042139, Thecc1EG001913, Thecc1EG021091, Thecc1EG019297, Thecc1EG004171, Thecc1EG045604, Thecc1EG007115, Thecc1EG036404, Thecc1EG005789, Thecc1EG044043,
Thecc1EG006544, Thecc1EG020340, Thecc1EG007609, Thecc1EG042487, Thecc1EG004839, Thecc1EG029137, Thecc1EG036941, Thecc1EG037113, Thecc1EG003748, Thecc1EG040338, Thecc1EG026347, Thecc1EG037281, Thecc1EG010707, Thecc1EG025849, Thecc1EG030410, Thecc1EG030968, Thecc1EG025281, Thecc1EG042968, Thecc1EG006806, Thecc1EG001119, Thecc1EG000918, Thecc1EG006525, Thecc1EG029830, Thecc1EG007030, Thecc1EG002504,
Thecc1EG044736, Thecc1EG001888, Thecc1EG015942, Thecc1EG014361, Thecc1EG034334, Thecc1EG037765, Thecc1EG002334, Thecc1EG039290, Thecc1EG034799, Thecc1EG019832, Thecc1EG006508, Thecc1EG012350, Thecc1EG002074, Thecc1EG029409, Thecc1EG017087, Thecc1EG006239, Thecc1EG025551, Thecc1EG024810, Thecc1EG006600, Thecc1EG027609, Thecc1EG032194, Thecc1EG005773, Thecc1EG029252, Thecc1EG007007, Thecc1EG031258,
Thecc1EG037869, Thecc1EG025908, Thecc1EG032624, Thecc1EG045491, Thecc1EG046690, Thecc1EG031442, Thecc1EG035580, Thecc1EG016939, Thecc1EG042573, Thecc1EG029792, Thecc1EG034352, Thecc1EG013524, Thecc1EG021682, Thecc1EG044644, Thecc1EG030455, Thecc1EG032670, Thecc1EG016928, Thecc1EG031896, Thecc1EG029570, Thecc1EG009561, Thecc1EG005951, Thecc1EG034913, Thecc1EG033028, Thecc1EG011760, Thecc1EG034892,
Thecc1EG009512, Thecc1EG028961, Thecc1EG038870, Thecc1EG024677, Thecc1EG024673, Thecc1EG034776, Thecc1EG039270, Thecc1EG043179, Thecc1EG005231, Thecc1EG030552, Thecc1EG021489, Thecc1EG016500, Thecc1EG001246, Thecc1EG026949, Thecc1EG003330, Thecc1EG031135, Thecc1EG034722, Thecc1EG012090, Thecc1EG043432, Thecc1EG016306, Thecc1EG020277, Thecc1EG032231, Thecc1EG006212, Thecc1EG031190, Thecc1EG025678,
Thecc1EG017384, Thecc1EG043013, Thecc1EG006881, Thecc1EG013483, Thecc1EG032399, Thecc1EG034744, Thecc1EG022271, Thecc1EG018167, Thecc1EG030008, Thecc1EG001005, Thecc1EG044173, Thecc1EG042227, Thecc1EG004718, Thecc1EG021550, Thecc1EG016391, Thecc1EG004649, Thecc1EG041936, Thecc1EG022391, Thecc1EG045387, Thecc1EG006027, Thecc1EG015358, Thecc1EG005516, Thecc1EG011476, Thecc1EG013839, Thecc1EG007787,
Thecc1EG028740, Thecc1EG016681, Thecc1EG014818, Thecc1EG014271, Thecc1EG036200, Thecc1EG001466, Thecc1EG015605, Thecc1EG020765, Thecc1EG041044, Thecc1EG005849, Thecc1EG019357, Thecc1EG011358, Thecc1EG041587, Thecc1EG036648, Thecc1EG011239, Thecc1EG016585, Thecc1EG008073, Thecc1EG019380, Thecc1EG027505, Thecc1EG026680, Thecc1EG006769, Thecc1EG035049, Thecc1EG041105, Thecc1EG037076, Thecc1EG040074,
Thecc1EG039581, Thecc1EG036224, Thecc1EG006195, Thecc1EG005772, Thecc1EG019653, Thecc1EG010295, Thecc1EG035479, Thecc1EG022227, Thecc1EG005937, Thecc1EG006019, Thecc1EG006783, Thecc1EG018563, Thecc1EG037318, Thecc1EG000882, Thecc1EG028848, Thecc1EG004845, Thecc1EG016668, Thecc1EG020351, Thecc1EG046028, Thecc1EG007071, Thecc1EG035643, Thecc1EG005005, Thecc1EG016938, Thecc1EG039636, Thecc1EG003129,
Thecc1EG030426, Thecc1EG031510, Thecc1EG015461, Thecc1EG027073, Thecc1EG019218, Thecc1EG001056, Thecc1EG034428, Thecc1EG021454, Thecc1EG006971, Thecc1EG022582, Thecc1EG029801, Thecc1EG043128, Thecc1EG038204, Thecc1EG030991, Thecc1EG011477, Thecc1EG001180, Thecc1EG007382, Thecc1EG026731, Thecc1EG000273, Thecc1EG020056, Thecc1EG006020, Thecc1EG020717, Thecc1EG032355, Thecc1EG021552, Thecc1EG031083,
Thecc1EG003642, Thecc1EG022891, Thecc1EG029126, Thecc1EG046707, Thecc1EG002247, Thecc1EG033980, Thecc1EG042413, Thecc1EG017433, Thecc1EG031960, Thecc1EG015015, Thecc1EG020815, Thecc1EG012089, Thecc1EG043935, Thecc1EG034134, Thecc1EG042183, Thecc1EG026188, Thecc1EG034973, Thecc1EG034468, Thecc1EG045338, Thecc1EG014676, Thecc1EG006401, Thecc1EG013820, Thecc1EG034130, Thecc1EG025174, Thecc1EG014439,
Thecc1EG001577, Thecc1EG007087, Thecc1EG025791, Thecc1EG016743, Thecc1EG019270, Thecc1EG041287, Thecc1EG028737, Thecc1EG022604, Thecc1EG041188, Thecc1EG015621, Thecc1EG037529, Thecc1EG042465, Thecc1EG034259, Thecc1EG013518, Thecc1EG029100, Thecc1EG014042, Thecc1EG042169, Thecc1EG040058, Thecc1EG006668, Thecc1EG042284, Thecc1EG026989, Thecc1EG022042, Thecc1EG031784, Thecc1EG016788, Thecc1EG011272,
Thecc1EG042403, Thecc1EG020272, Thecc1EG010294, Thecc1EG044048, Thecc1EG012621, Thecc1EG010768, Thecc1EG007181, Thecc1EG008458, Thecc1EG016770, Thecc1EG041624, Thecc1EG046223, Thecc1EG039116, Thecc1EG011899, Thecc1EG027281, Thecc1EG044567, Thecc1EG041031, Thecc1EG042131, Thecc1EG013906, Thecc1EG000883, Thecc1EG020885, Thecc1EG020018, Thecc1EG025816, Thecc1EG014111, Thecc1EG033786, Thecc1EG034690,
Thecc1EG023758, Thecc1EG029014, Thecc1EG037773, Thecc1EG026750, Thecc1EG006630, Thecc1EG046774, Thecc1EG026382, Thecc1EG005059, Thecc1EG012335, Thecc1EG037016, Thecc1EG012449, Thecc1EG036484, Thecc1EG020292, Thecc1EG005871, Thecc1EG043627, Thecc1EG021234, Thecc1EG006702, Thecc1EG039817, Thecc1EG010075, Thecc1EG031134, Thecc1EG024883, Thecc1EG019085, Thecc1EG008318, Thecc1EG042893, Thecc1EG000358,
Thecc1EG011859, Thecc1EG014636, Thecc1EG017267, Thecc1EG015653, Thecc1EG006693, Thecc1EG030025, Thecc1EG028860, Thecc1EG016386, Thecc1EG025327, Thecc1EG026677, Thecc1EG001886, Thecc1EG038727, Thecc1EG022179, Thecc1EG040005, Thecc1EG004332, Thecc1EG030310, Thecc1EG021915, Thecc1EG006830, Thecc1EG038494, Thecc1EG030352, Thecc1EG001551, Thecc1EG040182, Thecc1EG038923, Thecc1EG044452, Thecc1EG033841,
Thecc1EG013806, Thecc1EG031194, Thecc1EG020153, Thecc1EG036279, Thecc1EG016964, Thecc1EG022394, Thecc1EG029682, Thecc1EG035690, Thecc1EG002265, Thecc1EG006891, Thecc1EG031416, Thecc1EG006972, Thecc1EG030204, Thecc1EG007414, Thecc1EG016030, Thecc1EG021441, Thecc1EG007861, Thecc1EG003008, Thecc1EG002342, Thecc1EG035142, Thecc1EG021638, Thecc1EG042421, Thecc1EG041725, Thecc1EG010477, Thecc1EG038397,
Thecc1EG012162, Thecc1EG016102, Thecc1EG015603, Thecc1EG010371, Thecc1EG016263, Thecc1EG006317, Thecc1EG019673, Thecc1EG000194, Thecc1EG036223, Thecc1EG011600, Thecc1EG038920, Thecc1EG038136, Thecc1EG004779, Thecc1EG005690, Thecc1EG011221, Thecc1EG033602, Thecc1EG004782, Thecc1EG027643, Thecc1EG028726, Thecc1EG040920, Thecc1EG005901, Thecc1EG031586, Thecc1EG006517, Thecc1EG005090, Thecc1EG016706,
Thecc1EG019897, Thecc1EG025171, Thecc1EG040932, Thecc1EG001479, Thecc1EG029309, Thecc1EG005374, Thecc1EG035747, Thecc1EG004470, Thecc1EG013118, Thecc1EG000766, Thecc1EG022897, Thecc1EG015837, Thecc1EG022864, Thecc1EG021967, Thecc1EG042286, Thecc1EG012217, Thecc1EG036940, Thecc1EG006420, Thecc1EG042191, Thecc1EG017278, Thecc1EG034441, Thecc1EG007472, Thecc1EG018696, Thecc1EG033712, Thecc1EG010069,
Thecc1EG015092, Thecc1EG014477, Thecc1EG021551, Thecc1EG037734, Thecc1EG016498, Thecc1EG002078, Thecc1EG040868, Thecc1EG016365, Thecc1EG004913, Thecc1EG025269, Thecc1EG039344, Thecc1EG038269, Thecc1EG018810, Thecc1EG004037, Thecc1EG032343, Thecc1EG004127, Thecc1EG031092, Thecc1EG015192, Thecc1EG004603, Thecc1EG042564, Thecc1EG001192, Thecc1EG006130, Thecc1EG004275, Thecc1EG008865, Thecc1EG037478,
Thecc1EG017467, Thecc1EG020280, Thecc1EG027604, Thecc1EG034049, Thecc1EG045029, Thecc1EG006772, Thecc1EG005570, Thecc1EG005533, Thecc1EG034312, Thecc1EG046915, Thecc1EG027097, Thecc1EG021347, Thecc1EG026348, Thecc1EG043137, Thecc1EG011260, Thecc1EG041726, Thecc1EG030224, Thecc1EG020550, Thecc1EG007786, Thecc1EG005224, Thecc1EG022506, Thecc1EG043715, Thecc1EG022084, Thecc1EG009922, Thecc1EG036754,
Thecc1EG016592, Thecc1EG011886, Thecc1EG031457, Thecc1EG002034, Thecc1EG037311, Thecc1EG014394, Thecc1EG033634, Thecc1EG019902, Thecc1EG030590, Thecc1EG034499, Thecc1EG009906, Thecc1EG003999, Thecc1EG030902, Thecc1EG031557, Thecc1EG030510, Thecc1EG021022, Thecc1EG042388, Thecc1EG005056, Thecc1EG030358, Thecc1EG006299, Thecc1EG019986, Thecc1EG029753, Thecc1EG028929, Thecc1EG029531, Thecc1EG034119,
Thecc1EG032283, Thecc1EG042323, Thecc1EG000665, Thecc1EG027222, Thecc1EG044754, Thecc1EG014263, Thecc1EG007086, Thecc1EG008091, Thecc1EG025775, Thecc1EG002174, Thecc1EG000335, Thecc1EG027610, Thecc1EG029816, Thecc1EG036577, Thecc1EG026796, Thecc1EG036978, Thecc1EG016965, Thecc1EG043446, Thecc1EG004771, Thecc1EG016357, Thecc1EG005337, Thecc1EG015088, Thecc1EG029425, Thecc1EG004548, Thecc1EG042007,
Thecc1EG008954, Thecc1EG001437, Thecc1EG007264, Thecc1EG006140, Thecc1EG007807, Thecc1EG006694, Thecc1EG038195, Thecc1EG009683, Thecc1EG041829, Thecc1EG037873, Thecc1EG006679, Thecc1EG015469, Thecc1EG042561, Thecc1EG040863, Thecc1EG010924, Thecc1EG043206, Thecc1EG001463, Thecc1EG002326, Thecc1EG030849, Thecc1EG004304, Thecc1EG041698, Thecc1EG026025, Thecc1EG021240, Thecc1EG029564, Thecc1EG002011,
Thecc1EG030525, Thecc1EG010975, Thecc1EG025702, Thecc1EG041801, Thecc1EG001970, Thecc1EG012339, Thecc1EG030550, Thecc1EG037284, Thecc1EG013884, Thecc1EG004254, Thecc1EG015893, Thecc1EG006672, Thecc1EG028629, Thecc1EG030338, Thecc1EG020671, Thecc1EG024415, Thecc1EG037974, Thecc1EG017399, Thecc1EG029069, Thecc1EG040109, Thecc1EG008859, Thecc1EG011455, Thecc1EG004595, Thecc1EG039514, Thecc1EG015663,
Thecc1EG028976, Thecc1EG016272, Thecc1EG005058, Thecc1EG026823, Thecc1EG037390, Thecc1EG017060, Thecc1EG027172, Thecc1EG028053, Thecc1EG025692, Thecc1EG018964, Thecc1EG020910, Thecc1EG000612, Thecc1EG004783, Thecc1EG016942, Thecc1EG008431, Thecc1EG030669, Thecc1EG021536, Thecc1EG013790, Thecc1EG046875, Thecc1EG006231, Thecc1EG006808, Thecc1EG034452, Thecc1EG001462, Thecc1EG019435, Thecc1EG000415,
Thecc1EG004086, Thecc1EG006850, Thecc1EG001099, Thecc1EG030353, Thecc1EG011034, Thecc1EG007214, Thecc1EG007933, Thecc1EG043491, Thecc1EG024362, Thecc1EG032488, Thecc1EG005209, Thecc1EG018994, Thecc1EG006759, Thecc1EG030372, Thecc1EG037141, Thecc1EG011650, Thecc1EG019056, Thecc1EG019973, Thecc1EG023811, Thecc1EG033029, Thecc1EG041091, Thecc1EG034361, Thecc1EG044659, Thecc1EG022431, Thecc1EG040705,
Thecc1EG004668, Thecc1EG025219, Thecc1EG011143, Thecc1EG002644, Thecc1EG036349, Thecc1EG030458, Thecc1EG021430, Thecc1EG011340, Thecc1EG031081, Thecc1EG001369, Thecc1EG042187, Thecc1EG019652, Thecc1EG031327, Thecc1EG001591, Thecc1EG016589, Thecc1EG004667, Thecc1EG015225, Thecc1EG030576, Thecc1EG005606, Thecc1EG025773, Thecc1EG006601, Thecc1EG024889, Thecc1EG034779, Thecc1EG021636, Thecc1EG001712,
Thecc1EG030956, Thecc1EG029703, Thecc1EG014592, Thecc1EG005848, Thecc1EG029272, Thecc1EG022012, Thecc1EG014055, Thecc1EG037599, Thecc1EG021074, Thecc1EG010551, Thecc1EG005289, Thecc1EG037317, Thecc1EG008385, Thecc1EG008127, Thecc1EG002718, Thecc1EG042510, Thecc1EG037662, Thecc1EG020227, Thecc1EG017158, Thecc1EG012066, Thecc1EG041444, Thecc1EG006542, Thecc1EG019939, Thecc1EG040200, Thecc1EG035639,
Thecc1EG040880, Thecc1EG003626, Thecc1EG012594, Thecc1EG038315, Thecc1EG039448, Thecc1EG028434, Thecc1EG034899, Thecc1EG043407, Thecc1EG036134, Thecc1EG009553, Thecc1EG034707, Thecc1EG038438, Thecc1EG017368, Thecc1EG034098, Thecc1EG034272, Thecc1EG037667, Thecc1EG003516, Thecc1EG010118, Thecc1EG037959, Thecc1EG036329, Thecc1EG042380, Thecc1EG043123, Thecc1EG030441, Thecc1EG022873, Thecc1EG016840,
Thecc1EG000674, Thecc1EG024183, Thecc1EG028855, Thecc1EG015852, Thecc1EG002942, Thecc1EG036789, Thecc1EG019813, Thecc1EG011966, Thecc1EG006000, Thecc1EG017288, Thecc1EG019803, Thecc1EG037576, Thecc1EG041076, Thecc1EG014105, Thecc1EG015506, Thecc1EG042563, Thecc1EG009574, Thecc1EG016214, Thecc1EG011811, Thecc1EG016350, Thecc1EG035489, Thecc1EG007386, Thecc1EG006216, Thecc1EG020013, Thecc1EG000638,
Thecc1EG019134, Thecc1EG012658, Thecc1EG030539, Thecc1EG019691, Thecc1EG046943, Thecc1EG037501, Thecc1EG017331, Thecc1EG001628, Thecc1EG041422, Thecc1EG012216, Thecc1EG000828, Thecc1EG042986, Thecc1EG007454, Thecc1EG022902, Thecc1EG022261, Thecc1EG021878, Thecc1EG009504, Thecc1EG034407, Thecc1EG017486, Thecc1EG044648, Thecc1EG015933, Thecc1EG039968, Thecc1EG004794, Thecc1EG026751, Thecc1EG025733,
Thecc1EG001448, Thecc1EG033484, Thecc1EG019698, Thecc1EG020535, Thecc1EG021673, Thecc1EG021193, Thecc1EG016169, Thecc1EG001961, Thecc1EG014100, Thecc1EG000057, Thecc1EG016473, Thecc1EG043976, Thecc1EG011880, Thecc1EG019920, Thecc1EG021684, Thecc1EG000022, Thecc1EG007309, Thecc1EG029529, Thecc1EG017428, Thecc1EG034873, Thecc1EG025548, Thecc1EG021218, Thecc1EG000681, Thecc1EG041845, Thecc1EG042507,
Thecc1EG037555, Thecc1EG027045, Thecc1EG009681, Thecc1EG010060, Thecc1EG015689, Thecc1EG000793, Thecc1EG025265, Thecc1EG009772, Thecc1EG012229, Thecc1EG017625, Thecc1EG021450, Thecc1EG038590, Thecc1EG030278, Thecc1EG019219, Thecc1EG006336, Thecc1EG029815, Thecc1EG013805, Thecc1EG043936, Thecc1EG031689, Thecc1EG014398, Thecc1EG020445, Thecc1EG021387, Thecc1EG028837, Thecc1EG015072, Thecc1EG042417,
Thecc1EG005691, Thecc1EG014122, Thecc1EG006072, Thecc1EG006014, Thecc1EG026375, Thecc1EG033952, Thecc1EG047092, Thecc1EG024893, Thecc1EG043341, Thecc1EG042003, Thecc1EG005870, Thecc1EG034818, Thecc1EG000610, Thecc1EG037928, Thecc1EG042740, Thecc1EG002747, Thecc1EG000114, Thecc1EG005187, Thecc1EG021582, Thecc1EG007352, Thecc1EG025653, Thecc1EG042195, Thecc1EG044249, Thecc1EG037190, Thecc1EG014458,
Thecc1EG011715, Thecc1EG046752, Thecc1EG042219, Thecc1EG039631, Thecc1EG030573, Thecc1EG016996, Thecc1EG034404, Thecc1EG030863, Thecc1EG021835, Thecc1EG014891, Thecc1EG022918, Thecc1EG010748, Thecc1EG001952, Thecc1EG012531, Thecc1EG040647, Thecc1EG010133, Thecc1EG038375, Thecc1EG027423, Thecc1EG044056, Thecc1EG000562, Thecc1EG006908, Thecc1EG016887, Thecc1EG008432, Thecc1EG015417, Thecc1EG016483,
Thecc1EG008477, Thecc1EG001738, Thecc1EG025111, Thecc1EG002925, Thecc1EG021733, Thecc1EG031601, Thecc1EG010715, Thecc1EG031735, Thecc1EG006820, Thecc1EG030636, Thecc1EG041336, Thecc1EG021987, Thecc1EG035652, Thecc1EG033797, Thecc1EG037111, Thecc1EG030942, Thecc1EG026378, Thecc1EG002007, Thecc1EG027110, Thecc1EG034337, Thecc1EG042946, Thecc1EG038091, Thecc1EG011378, Thecc1EG034427, Thecc1EG000792,
Thecc1EG000673, Thecc1EG005897, Thecc1EG046861, Thecc1EG041418, Thecc1EG007002, Thecc1EG031603, Thecc1EG021477, Thecc1EG001019, Thecc1EG020759, Thecc1EG023810, Thecc1EG016504, Thecc1EG014412, Thecc1EG020353, Thecc1EG037672, Thecc1EG042328, Thecc1EG034912, Thecc1EG010559, Thecc1EG032333, Thecc1EG012003, Thecc1EG042287, Thecc1EG012746, Thecc1EG029823, Thecc1EG025799, Thecc1EG016402, Thecc1EG022564,
Thecc1EG029441, Thecc1EG045950, Thecc1EG029307, Thecc1EG022060, Thecc1EG037761, Thecc1EG027499, Thecc1EG015838, Thecc1EG017089, Thecc1EG005888, Thecc1EG042022, Thecc1EG010675, Thecc1EG004793, Thecc1EG016604, Thecc1EG027749, Thecc1EG015116, Thecc1EG046937, Thecc1EG026819, Thecc1EG040278, Thecc1EG020803, Thecc1EG007342, Thecc1EG013031, Thecc1EG000485, Thecc1EG046916, Thecc1EG039092, Thecc1EG026797,
Thecc1EG020733, Thecc1EG028977, Thecc1EG016639, Thecc1EG006157, Thecc1EG037261, Thecc1EG012299, Thecc1EG040086, Thecc1EG004436, Thecc1EG045431, Thecc1EG004033, Thecc1EG017883, Thecc1EG016067, Thecc1EG037828, Thecc1EG004311, Thecc1EG027118, Thecc1EG023158, Thecc1EG039859, Thecc1EG016764, Thecc1EG044260, Thecc1EG034558, Thecc1EG039087, Thecc1EG026596, Thecc1EG006003, Thecc1EG016099, Thecc1EG017248,
Thecc1EG038951, Thecc1EG015810, Thecc1EG020354, Thecc1EG025446, Thecc1EG034101, Thecc1EG012825, Thecc1EG041738, Thecc1EG021759, Thecc1EG004815, Thecc1EG015188, Thecc1EG025110, Thecc1EG012920, Thecc1EG002410, Thecc1EG017204, Thecc1EG006411, Thecc1EG044780, Thecc1EG018984, Thecc1EG004137, Thecc1EG037579, Thecc1EG029052, Thecc1EG002783, Thecc1EG037010, Thecc1EG024161, Thecc1EG003916, Thecc1EG017545,
Thecc1EG025309, Thecc1EG017317, Thecc1EG019712, Thecc1EG042104, Thecc1EG003028, Thecc1EG034088, Thecc1EG016652, Thecc1EG035474, Thecc1EG002405, Thecc1EG018568, Thecc1EG002551, Thecc1EG015712, Thecc1EG006584, Thecc1EG031615, Thecc1EG021138, Thecc1EG028235, Thecc1EG019128, Thecc1EG035216, Thecc1EG014962, Thecc1EG047078, Thecc1EG022950, Thecc1EG019058, Thecc1EG045525, Thecc1EG000061, Thecc1EG044753,
Thecc1EG010899, Thecc1EG011379, Thecc1EG047046, Thecc1EG043208, Thecc1EG042176, Thecc1EG037294, Thecc1EG022133, Thecc1EG013775, Thecc1EG021238, Thecc1EG016564, Thecc1EG019919, Thecc1EG010576, Thecc1EG018113, Thecc1EG018625, Thecc1EG001714, Thecc1EG034498, Thecc1EG014635, Thecc1EG000771, Thecc1EG046705, Thecc1EG020658, Thecc1EG001387, Thecc1EG008853, Thecc1EG042283, Thecc1EG027897, Thecc1EG046891,
Thecc1EG010275, Thecc1EG043365, Thecc1EG032390, Thecc1EG031720, Thecc1EG016605, Thecc1EG001000, Thecc1EG022115, Thecc1EG000419, Thecc1EG004567, Thecc1EG005258, Thecc1EG015432, Thecc1EG021765, Thecc1EG036128, Thecc1EG029900, Thecc1EG005052, Thecc1EG022523, Thecc1EG045113, Thecc1EG037356, Thecc1EG026050, Thecc1EG004912, Thecc1EG035072, Thecc1EG044336, Thecc1EG020626, Thecc1EG006995, Thecc1EG046942,
Thecc1EG011954, Thecc1EG044781, Thecc1EG012409, Thecc1EG036874, Thecc1EG031171, Thecc1EG031929, Thecc1EG030068, Thecc1EG010802, Thecc1EG006541, Thecc1EG045260, Thecc1EG022298, Thecc1EG036028, Thecc1EG039235, Thecc1EG034939, Thecc1EG042897, Thecc1EG033766, Thecc1EG045120, Thecc1EG008817, Thecc1EG018562, Thecc1EG035658, Thecc1EG043127, Thecc1EG012163, Thecc1EG016559, Thecc1EG022392, Thecc1EG042175,
Thecc1EG001168, Thecc1EG042294, Thecc1EG042404, Thecc1EG028433, Thecc1EG034896, Thecc1EG025181, Thecc1EG006031, Thecc1EG026133, Thecc1EG043184, Thecc1EG017042, Thecc1EG000235, Thecc1EG034417, Thecc1EG011841, Thecc1EG014902, Thecc1EG008139, Thecc1EG038470, Thecc1EG010206, Thecc1EG009063, Thecc1EG030256, Thecc1EG038713, Thecc1EG037755, Thecc1EG038053, Thecc1EG002738, Thecc1EG030537, Thecc1EG022108,
Thecc1EG018508, Thecc1EG024755, Thecc1EG017044, Thecc1EG007689
